One subsystem of EMBL GEMs Gracilibacillus lacisalsi DSM 19029, a genome-scale metabolic model of Gracilibacillus lacisalsi DSM 19029: 11 reactions and 11 genes.
The model file names no subsystems; reactions are grouped by the subsystem or pathway that their identifiers have in BiGG, VMH, KEGG or MetaCyc, so a group may be only a fragment of its pathway.

1. Aldehyde dehydrogenase  propanal  NAD
   H2O + NAD+ + Propanal → 2 H+ + NADH + Propionate (n-C3:0)  (cytosol)
   Genes: WP_018933209.1

2. Arabinose reductase, EC 1.1.1.2, 1.1.1.21
   L-Arabinose + H+ + NADPH ⇌ NADP+ + L Arabinitol  (cytosol)
   Genes: WP_018931722.1

3. Beta glucosidase  cellobiose, EC 3.2.1.21, 3.2.1.74
   H2O + Cellobiose → 2 D-Glucose  (extracellular space)
   Genes: WP_018931957.1

4. Beta glucosidase  methyl alpha D glucoside, EC 3.2.1.21
   H2O + Alpha Methyl D glucoside → D-Glucose + Methanol  (extracellular space)
   Genes: WP_018931957.1

5. Beta glucosidase, EC 3.2.1.21
   H2O + Beta Methylglucoside → D-Glucose + Methanol  (extracellular space)
   Genes: WP_018931957.1

6. Glyoxalate carboligase, EC 4.1.1.47
   2 Glyoxylate + H+ → CO2 + 2 Hydroxy 3 oxopropanoate  (cytosol)

7. 2 hydroxy 3 oxopropionate reductase  NAD, EC 1.1.1, 1.1.1.60
   (R)-Glycerate + NAD+ ⇌ H+ + NADH + 2 Hydroxy 3 oxopropanoate  (cytosol)
   Genes: WP_018932030.1

8. Gluconokinase, EC 2.7.1.12
   ATP + D Gluconate → 6-Phospho-D-gluconate + ADP + H+  (cytosol)
   Genes: WP_018934114.1

9. Alpha N arabinofuranosidase
   3 H2O + Alpha L Arabinan → 3 L-Arabinose  (extracellular space)
   Genes: WP_018931759.1 or WP_018931760.1

10. Maltodextrin glucosidase  dextrin
   2 H2O + Dextrin → 2 D-Glucose  (cytosol)
   Genes: WP_018931934.1

11. Succinate dehydrogenase
   FADH2 [cytosol] + 2 H+ [extracellular space] + Menaquinone 7 [cytosol] → FAD [cytosol] + 2 H+ [cytosol] + Menaquinol 7 [cytosol]
   Genes: WP_018931321.1 and WP_018931322.1 and WP_018931323.1

Genes: WP_018933209.1, WP_018931722.1, WP_018931957.1, WP_018934114.1, WP_018932030.1, WP_018931759.1, WP_018931760.1, WP_018931934.1, WP_018931321.1, WP_018931322.1, WP_018931323.1

Subsystem: Carbohydrates and related molecules